A KEGG organism pathway
Organism: Pongo pygmaeus (Bornean orangutan) (Eukaryotes > Animals > Mammals > Primates)
Genes are placed on KEGG's reference pathway by orthology. The organism may not use every step.

Reactions
* L-Tyrosine => L-Tyrosyl-tRNA(Tyr). ATP + L-Tyrosine + tRNA(Tyr) <=> AMP + Diphosphate + L-Tyrosyl-tRNA(Tyr) (R02918, EC 6.1.1.1). Catalysed by tyrosyl-tRNA synthetase: YARS2 (129009519), YARS1 (129020218).
* L-Alanine => L-Alanyl-tRNA. ATP + L-Alanine + tRNA(Ala) <=> AMP + Diphosphate + L-Alanyl-tRNA (R03038, EC 6.1.1.7). Catalysed by alanyl-tRNA synthetase: AARS1 (129015756), AARS2 (129038361).
* L-Arginine => L-Arginyl-tRNA(Arg). ATP + L-Arginine + tRNA(Arg) <=> AMP + Diphosphate + L-Arginyl-tRNA(Arg) (R03646, EC 6.1.1.19). Catalysed by arginyl-tRNA synthetase: RARS1 (129036726), RARS2 (129038458).
* L-Asparagine => L-Asparaginyl-tRNA(Asn). ATP + L-Asparagine + tRNA(Asn) <=> AMP + Diphosphate + L-Asparaginyl-tRNA(Asn) (R03648, EC 6.1.1.22). Catalysed by asparaginyl-tRNA synthetase: NARS2 (129007949), NARS1 (129018953).
* L-Asparaginyl-tRNA(Asn) => L-Aspartyl-tRNA(Asn). L-Asparaginyl-tRNA(Asn) + L-Glutamate + Orthophosphate + ADP <=> L-Aspartyl-tRNA(Asn) + L-Glutamine + ATP + H2O (R04212, EC 6.3.5.6). Catalysed by aspartyl-tRNA(Asn)/glutamyl-tRNA(Gln) amidotransferase subunit A: QRSL1 (129037805); aspartyl-tRNA(Asn)/glutamyl-tRNA(Gln) amidotransferase subunit B: GATB (129034973); aspartyl-tRNA(Asn)/glutamyl-tRNA(Gln) amidotransferase subunit C: GATC (129010425).
* L-Cysteine => L-Cysteinyl-tRNA(Cys). ATP + L-Cysteine + tRNA(Cys) <=> AMP + Diphosphate + L-Cysteinyl-tRNA(Cys) (R03650, EC 6.1.1.16). Catalysed by cysteinyl-tRNA synthetase: CARS1 (129007111), CARS2 (129011178).
* L-Glutamine => Glutaminyl-tRNA. ATP + L-Glutamine + tRNA(Gln) <=> AMP + Diphosphate + Glutaminyl-tRNA (R03652, EC 6.1.1.18). Catalysed by glutaminyl-tRNA synthetase: QARS1 (129033328).
* Glutaminyl-tRNA => L-Glutamyl-tRNA(Gln). Glutaminyl-tRNA + L-Glutamate + Orthophosphate + ADP <=> L-Glutamyl-tRNA(Gln) + L-Glutamine + ATP + H2O (R03905, EC 6.3.5.7). Catalysed by aspartyl-tRNA(Asn)/glutamyl-tRNA(Gln) amidotransferase subunit A: QRSL1; aspartyl-tRNA(Asn)/glutamyl-tRNA(Gln) amidotransferase subunit B: GATB; aspartyl-tRNA(Asn)/glutamyl-tRNA(Gln) amidotransferase subunit C: GATC.
* Glycine => Glycyl-tRNA(Gly). ATP + Glycine + tRNA(Gly) <=> AMP + Diphosphate + Glycyl-tRNA(Gly) (R03654, EC 6.1.1.14). Catalysed by glycyl-tRNA synthetase: GARS1 (129040516).
* L-Histidine => L-Histidyl-tRNA(His). ATP + L-Histidine + tRNA(His) <=> AMP + Diphosphate + L-Histidyl-tRNA(His) (R03655, EC 6.1.1.21). Catalysed by histidyl-tRNA synthetase: HARS1 (129037280), HARS2 (129037281).
* L-Isoleucine => L-Isoleucyl-tRNA(Ile). ATP + L-Isoleucine + tRNA(Ile) <=> AMP + Diphosphate + L-Isoleucyl-tRNA(Ile) (R03656, EC 6.1.1.5). Catalysed by isoleucyl-tRNA synthetase: IARS2 (129013571), 129043506, 129044629.
* L-Leucine => L-Leucyl-tRNA. ATP + L-Leucine + tRNA(Leu) <=> AMP + Diphosphate + L-Leucyl-tRNA (R03657, EC 6.1.1.4). Catalysed by leucyl-tRNA synthetase: LARS2 (129032711), LARS1 (129037419).
* L-Lysine => L-Lysyl-tRNA. ATP + L-Lysine + tRNA(Lys) <=> AMP + Diphosphate + L-Lysyl-tRNA (R03658, EC 6.1.1.6). Catalysed by lysyl-tRNA synthetase, class II: KARS1 (129015485).
* L-Methionine => L-Methionyl-tRNA. ATP + L-Methionine + tRNA(Met) <=> AMP + Diphosphate + L-Methionyl-tRNA (R03659, EC 6.1.1.10). Catalysed by methionyl-tRNA synthetase: MARS1 (129010946), MARS2 (129031741).
* L-Methionyl-tRNA + 10-Formyltetrahydrofolate <=> Tetrahydrofolate + N-Formylmethionyl-tRNA (R03940, EC 2.1.2.9). Catalysed by methionyl-tRNA formyltransferase: MTFMT (129013658).
* L-Phenylalanine => L-Phenylalanyl-tRNA(Phe). ATP + L-Phenylalanine + tRNA(Phe) <=> AMP + Diphosphate + L-Phenylalanyl-tRNA(Phe) (R03660, EC 6.1.1.20). Catalysed by phenylalanyl-tRNA synthetase alpha chain: FARSA (129020178), FARS2 (129039501); phenylalanyl-tRNA synthetase beta chain: FARSB (129031259).
* L-Proline => L-Prolyl-tRNA(Pro). ATP + L-Proline + tRNA(Pro) <=> AMP + Diphosphate + L-Prolyl-tRNA(Pro) (R03661, EC 6.1.1.15). Catalysed by prolyl-tRNA synthetase: PARS2 (129015738); bifunctional glutamyl/prolyl-tRNA synthetase: EPRS1 (129031873).
* L-Serine => L-Seryl-tRNA(Ser). ATP + L-Serine + tRNA(Ser) <=> AMP + Diphosphate + L-Seryl-tRNA(Ser) (R03662, EC 6.1.1.11). Catalysed by seryl-tRNA synthetase: SARS1 (129006016), SARS2 (129019635).
* L-Threonine => L-Threonyl-tRNA(Thr). ATP + L-Threonine + tRNA(Thr) <=> AMP + Diphosphate + L-Threonyl-tRNA(Thr) (R03663, EC 6.1.1.3). Catalysed by threonyl-tRNA synthetase: TARS3 (129013773), TARS2 (129029721), TARS1 (129036820).
* L-Tryptophan => L-Tryptophanyl-tRNA(Trp). ATP + L-Tryptophan + tRNA(Trp) <=> AMP + Diphosphate + L-Tryptophanyl-tRNA(Trp) (R03664, EC 6.1.1.2). Catalysed by tryptophanyl-tRNA synthetase: WARS1 (129012562), WARS2 (129015947).
* L-Valine => L-Valyl-tRNA(Val). ATP + L-Valine + tRNA(Val) <=> AMP + Diphosphate + L-Valyl-tRNA(Val) (R03665, EC 6.1.1.9). Catalysed by valyl-tRNA synthetase: VARS2 (129038499), VARS1 (129038951).
* L-Aspartate => L-Aspartyl-tRNA(Asp). tRNA(Asp) + L-Aspartate + ATP <=> L-Aspartyl-tRNA(Asp) + Diphosphate + AMP (R05577, EC 6.1.1.12). Catalysed by aspartyl-tRNA synthetase: DARS2 (129020418); aspartyl-tRNA synthetase: DARS1 (129031453).
* L-Glutamate => L-Glutamyl-tRNA(Glu). tRNA(Glu) + L-Glutamate + ATP <=> L-Glutamyl-tRNA(Glu) + Diphosphate + AMP (R05578, EC 6.1.1.17). Catalysed by glutamyl-tRNA synthetase: EARS2 (129015018); bifunctional glutamyl/prolyl-tRNA synthetase: EPRS1.
* L-Serine => L-Seryl-tRNA(Sec). ATP + L-Serine + tRNA(Sec) <=> AMP + Diphosphate + L-Seryl-tRNA(Sec) (R08218, EC 6.1.1.11). Catalysed by seryl-tRNA synthetase: SARS1, SARS2.
* L-Seryl-tRNA(Sec) => O-Phosphoseryl-tRNA(Sec). L-Seryl-tRNA(Sec) + ATP <=> O-Phosphoseryl-tRNA(Sec) + ADP (R08223, EC 2.7.1.164). Catalysed by O-phosphoseryl-tRNA(Sec) kinase: PSTK (129044911).
* O-Phosphoseryl-tRNA(Sec) => L-Selenocysteinyl-tRNA(Sec). O-Phosphoseryl-tRNA(Sec) + Selenophosphoric acid + H2O <=> L-Selenocysteinyl-tRNA(Sec) + 2 Orthophosphate (R08224, EC 2.9.1.2). Catalysed by O-phospho-L-seryl-tRNASec:L-selenocysteinyl-tRNA synthase: SEPSECS (129035017).

Other genes on the map
* TRNAR-CCG (129016488): tRNA-Arg [K14219]
* TRNAN-GUU (129007070): tRNA Asn [K14220]
* TRNAN-GUU (129024323): tRNA Asn [K14220]
* TRNAN-GUU (129024491): tRNA Asn [K14220]
* TRNAN-GUU (129024539): tRNA Asn [K14220]
* TRNAN-GUU (129024558): tRNA Asn [K14220]
* TRNAN-GUU (129024780): tRNA Asn [K14220]
* TRNAN-GUU (129028599): tRNA Asn [K14220]
* TRNAN-GUU (129028602): tRNA Asn [K14220]
* TRNAN-GUU (134738194): tRNA Asn [K14220]
* TRNAN-GUU (134739221): tRNA Asn [K14220]
* TRNAN-GUU (134739234): tRNA Asn [K14220]
* TRNAD-GUC (129011145): tRNA Asp [K14221]
* TRNAD-GUC (129011147): tRNA Asp [K14221]
* TRNAD-GUC (129011148): tRNA Asp [K14221]
* TRNAD-GUC (129011149): tRNA Asp [K14221]
* TRNAD-GUC (129018602): tRNA Asp [K14221]
* TRNAD-GUC (129024377): tRNA Asp [K14221]
* TRNAD-GUC (129024518): tRNA Asp [K14221]
* TRNAD-GUC (129024576): tRNA Asp [K14221]
* TRNAD-GUC (129024599): tRNA Asp [K14221]
* TRNAD-GUC (129024612): tRNA Asp [K14221]
* TRNAD-GUC (129024630): tRNA Asp [K14221]
* TRNAD-GUC (129024650): tRNA Asp [K14221]
* TRNAD-GUC (129024669): tRNA Asp [K14221]
* TRNAD-GUC (129024687): tRNA Asp [K14221]
* TRNAD-GUC (129024702): tRNA Asp [K14221]
* TRNAD-GUC (129024720): tRNA Asp [K14221]
* TRNAD-GUC (129024766): tRNA Asp [K14221]
* TRNAD-GUC (129039874): tRNA Asp [K14221]
* TRNAD-GUC (129039943): tRNA Asp [K14221]
* TRNAC-GCA (129018594): tRNA Cys [K14222]
* TRNAC-GCA (129018613): tRNA Cys [K14222]
* TRNAC-GCA (129018614): tRNA Cys [K14222]
* TRNAC-GCA (129034507): tRNA Cys [K14222]
* TRNAC-GCA (129041917): tRNA Cys [K14222]
* TRNAC-GCA (129041920): tRNA Cys [K14222]
* TRNAC-GCA (129041922): tRNA Cys [K14222]
* TRNAC-GCA (129041923): tRNA Cys [K14222]
* TRNAC-GCA (129041928): tRNA Cys [K14222]
* TRNAC-GCA (129041930): tRNA Cys [K14222]
* TRNAQ-CUG (129014977): tRNA Gln [K14223]
* TRNAQ-CUG (129018598): tRNA Gln [K14223]
* TRNAQ-UUG (129018609): tRNA Gln [K14223]
* TRNAQ-CUG (129024439): tRNA Gln [K14223]
* TRNAQ-CUG (129024484): tRNA Gln [K14223]
* TRNAQ-CUG (129028598): tRNA Gln [K14223]
* TRNAQ-CUG (129039839): tRNA Gln [K14223]
* TRNAQ-UUG (129039849): tRNA Gln [K14223]
* TRNAQ-UUG (129039851): tRNA Gln [K14223]
* TRNAQ-UUG (129039852): tRNA Gln [K14223]
* TRNAQ-CUG (129039872): tRNA Gln [K14223]
* TRNAQ-CUG (129039888): tRNA Gln [K14223]
* TRNAQ-UUG (129039890): tRNA Gln [K14223]
* TRNAQ-CUG (129039919): tRNA Gln [K14223]
* TRNAQ-CUG (129039946): tRNA Gln [K14223]
* TRNAQ-UUG (129039959): tRNA Gln [K14223]
* TRNAE-UUC (129012065): tRNA Glu [K14224]
* TRNAE-UUC (129012066): tRNA Glu [K14224]
* TRNAE-UUC (129013520): tRNA Glu [K14224]
* TRNAE-UUC (129013523): tRNA Glu [K14224]
* TRNAE-UUC (129014973): tRNA Glu [K14224]
* TRNAE-UUC (129024276): tRNA Glu [K14224]
* TRNAE-UUC (129024284): tRNA Glu [K14224]
* TRNAE-UUC (129024288): tRNA Glu [K14224]
* TRNAE-CUC (129024298): tRNA Glu [K14224]
* TRNAE-CUC (129024332): tRNA Glu [K14224]
* TRNAE-CUC (129024465): tRNA Glu [K14224]
* TRNAE-CUC (129024478): tRNA Glu [K14224]
* TRNAE-UUC (129024502): tRNA Glu [K14224]
* TRNAE-UUC (129024513): tRNA Glu [K14224]
* TRNAE-UUC (129024534): tRNA Glu [K14224]
* TRNAE-UUC (129024544): tRNA Glu [K14224]
* TRNAE-UUC (129024556): tRNA Glu [K14224]
* TRNAE-UUC (129024563): tRNA Glu [K14224]
* TRNAE-CUC (129024572): tRNA Glu [K14224]
* TRNAE-CUC (129024593): tRNA Glu [K14224]
* TRNAE-CUC (129024605): tRNA Glu [K14224]
* TRNAE-CUC (129024623): tRNA Glu [K14224]
* TRNAE-CUC (129024643): tRNA Glu [K14224]
* TRNAE-CUC (129024663): tRNA Glu [K14224]
* TRNAE-CUC (129024682): tRNA Glu [K14224]
* TRNAE-CUC (129024697): tRNA Glu [K14224]
* TRNAE-CUC (129024716): tRNA Glu [K14224]
* TRNAE-UUC (129024735): tRNA Glu [K14224]
* TRNAE-UUC (129032362): tRNA Glu [K14224]
* TRNAE-CUC (129039846): tRNA Glu [K14224]
* TRNAE-CUC (129039924): tRNA Glu [K14224]
* TRNAE-UUC (129043382): tRNA Glu [K14224]
* TRNAE-UUC (134738195): tRNA Glu [K14224]
* TRNAH-GUG (129014975): tRNA His [K14226]
* TRNAH-GUG (129014976): tRNA His [K14226]
* TRNAH-GUG (129014978): tRNA His [K14226]
* TRNAH-GUG (129024451): tRNA His [K14226]
* TRNAH-GUG (129024469): tRNA His [K14226]
* TRNAH-GUG (129024772): tRNA His [K14226]
* TRNAH-GUG (129024778): tRNA His [K14226]
* TRNAH-GUG (129028480): tRNA His [K14226]
* TRNAH-GUG (129039933): tRNA His [K14226]
* TRNAH-GUG (129044869): tRNA His [K14226]
* TRNAI-AAU (129018606): tRNA Ile [K14227]
* TRNAI-UAU (129021299): tRNA Ile [K14227]
* TRNAI-GAU (129025627): tRNA Ile [K14227]
* TRNAI-GAU (129025628): tRNA Ile [K14227]
* TRNAI-UAU (129031053): tRNA Ile [K14227]
* TRNAI-AAU (129039864): tRNA Ile [K14227]
* TRNAI-AAU (129039900): tRNA Ile [K14227]
* TRNAI-UAU (129039930): tRNA Ile [K14227]
* TRNAI-AAU (129039955): tRNA Ile [K14227]
* TRNAI-AAU (134739802): tRNA Ile [K14227]
* TRNAI-AAU (134739813): tRNA Ile [K14227]
* TRNAF-GAA (129009235): tRNA Phe [K14231]
* TRNAF-GAA (129011146): tRNA Phe [K14231]
* TRNAF-GAA (129012067): tRNA Phe [K14231]
* TRNAF-GAA (129021307): tRNA Phe [K14231]
* TRNAF-GAA (129039906): tRNA Phe [K14231]
* TRNAF-GAA (129039908): tRNA Phe [K14231]
* TRNAF-GAA (129039912): tRNA Phe [K14231]
* TRNAF-GAA (129039915): tRNA Phe [K14231]
* TRNAF-GAA (129039923): tRNA Phe [K14231]
* TRNAP-UGG (129009233): tRNA Pro [K14232]
* TRNAP-AGG (129009238): tRNA Pro [K14232]
* TRNAP-UGG (129013515): tRNA Pro [K14232]
* TRNAP-AGG (129013524): tRNA Pro [K14232]
* TRNAP-AGG (129013525): tRNA Pro [K14232]
* TRNAP-UGG (129013536): tRNA Pro [K14232]
* TRNAP-CGG (129016478): tRNA Pro [K14232]
* TRNAP-UGG (129016481): tRNA Pro [K14232]
* TRNAP-AGG (129016482): tRNA Pro [K14232]
* TRNAP-AGG (129016496): tRNA Pro [K14232]
* TRNAP-UGG (129016497): tRNA Pro [K14232]
* TRNAP-UGG (129016505): tRNA Pro [K14232]
* TRNAP-CGG (129018603): tRNA Pro [K14232]
* TRNAP-CGG (129024318): tRNA Pro [K14232]
* TRNAP-AGG (129024587): tRNA Pro [K14232]
* TRNAP-UGG (129037794): tRNA Pro [K14232]
* TRNAP-AGG (129039911): tRNA Pro [K14232]
* TRNAP-CGG (129039931): tRNA Pro [K14232]
* TRNAP-AGG (129041926): tRNA Pro [K14232]
* TRNAW-CCA (129011150): tRNA Trp [K14235]
* TRNAW-CCA (129018592): tRNA Trp [K14235]
* TRNAW-CCA (129018601): tRNA Trp [K14235]
* TRNAW-CCA (129018622): tRNA Trp [K14235]
* TRNAW-CCA (129039855): tRNA Trp [K14235]
* TRNAW-CCA (129039857): tRNA Trp [K14235]
* TRNAW-CCA (129041915): tRNA Trp [K14235]
* TRNAY-GUA (129013529): tRNA Tyr [K14236]
* TRNAY-GUA (129013530): tRNA Tyr [K14236]
* TRNAY-GUA (129031055): tRNA Tyr [K14236]
* TRNAY-GUA (129039925): tRNA Tyr [K14236]
* TRNAY-GUA (129039929): tRNA Tyr [K14236]
* TRNASTOP-UCA (129021301): tRNA Sec [K14238]
* TRNASTOP-UCA (129023782): tRNA Sec [K14238]

The pathway described above: Aminoacyl-tRNA biosynthesis - Pongo pygmaeus (Bornean orangutan)
KEGG pathway ppyg00970
Class: Genetic Information Processing > Translation
